Organism: Oryza officinalis

Inferred computationally, by protein orthology, from the curated rice pathway; names of forms and residue numbers follow that pathway's proteins.

Steps (the source gives no order):

(1) Localization of GRF4
Equation: Homologues of GRF4 [cytosol] → Homologues of GRF4 [nucleoplasm]
Where:
  Homologues of GRF4 = any of OfLcomp54876_c0_seq5, OfLcomp36608_c0_seq2, OfLcomp91786_c0_seq1, OfLcomp36608_c0_seq1, OfLcomp54876_c0_seq6

(2) Localization of SPL16
Equation: Homologues of SPL16 [cytosol] → Homologues of SPL16 [nucleoplasm]
Where:
  Homologues of SPL16 = any of OfLcomp27552_c0_seq1, OfLcomp27552_c0_seq2

(3) Localization of GRF6
Equation: OfLcomp40263_c0_seq1 [cytosol] → OfLcomp40263_c0_seq1 [nucleoplasm]

Participating genes (sub-pathways included) (122): OfLcomp10238_c0_seq1, OfLcomp10238_c0_seq2, OfLcomp11454_c0_seq1, OfLcomp121525_c0_seq1, OfLcomp121525_c0_seq2, OfLcomp12734_c0_seq1, OfLcomp12734_c0_seq2, OfLcomp12734_c0_seq3, OfLcomp12734_c0_seq4, OfLcomp12740_c0_seq1, OfLcomp127539_c0_seq1, OfLcomp13460_c0_seq1, OfLcomp13828_c0_seq2, OfLcomp13828_c0_seq3, OfLcomp13828_c0_seq4, OfLcomp13828_c0_seq5, OfLcomp1407_c0_seq1, OfLcomp14499_c0_seq1, OfLcomp152833_c0_seq1, OfLcomp16594_c0_seq1, OfLcomp170454_c0_seq1, OfLcomp18948_c0_seq5, OfLcomp190179_c0_seq1, OfLcomp20455_c0_seq1, OfLcomp20455_c0_seq2, OfLcomp21518_c0_seq1, OfLcomp2478_c0_seq1, OfLcomp2478_c0_seq2, OfLcomp2478_c0_seq3, OfLcomp2478_c0_seq4, OfLcomp25409_c0_seq1, OfLcomp27178_c0_seq1, OfLcomp27178_c0_seq2, OfLcomp27552_c0_seq1, OfLcomp27552_c0_seq2, OfLcomp29184_c1_seq1, OfLcomp29184_c1_seq2, OfLcomp2941_c0_seq2, OfLcomp296701_c0_seq1, OfLcomp304161_c0_seq1, OfLcomp30650_c0_seq1, OfLcomp3170_c1_seq104, OfLcomp3170_c1_seq110, OfLcomp3170_c1_seq14, OfLcomp3170_c1_seq17, OfLcomp3170_c1_seq71, OfLcomp320865_c0_seq1, OfLcomp3382_c0_seq1, OfLcomp3382_c0_seq2, OfLcomp3382_c0_seq3, OfLcomp3382_c0_seq4, OfLcomp3382_c0_seq5, OfLcomp3382_c0_seq6, OfLcomp351028_c0_seq1, OfLcomp3593_c0_seq1, OfLcomp3593_c0_seq2, OfLcomp3593_c0_seq3, OfLcomp36608_c0_seq1, OfLcomp36608_c0_seq2, OfLcomp373_c0_seq1, OfLcomp40263_c0_seq1, OfLcomp41255_c0_seq4, OfLcomp41255_c0_seq5, OfLcomp4236_c0_seq1, OfLcomp4236_c0_seq2, OfLcomp43796_c0_seq1, OfLcomp4542_c0_seq1, OfLcomp46481_c1_seq1, OfLcomp46481_c1_seq2, OfLcomp46481_c1_seq3, OfLcomp46481_c1_seq4, OfLcomp46481_c1_seq5, OfLcomp46481_c1_seq6, OfLcomp4703_c0_seq1, OfLcomp4703_c0_seq2, OfLcomp4866_c0_seq1, OfLcomp4997_c0_seq1, OfLcomp52707_c0_seq1, OfLcomp53_c1_seq2, OfLcomp53_c1_seq3, OfLcomp54876_c0_seq5, OfLcomp54876_c0_seq6, OfLcomp56215_c0_seq1, OfLcomp5642_c0_seq1, OfLcomp56710_c0_seq1, OfLcomp5815_c0_seq1, OfLcomp5820_c0_seq1, OfLcomp5820_c0_seq2, OfLcomp5954_c0_seq2, OfLcomp59736_c0_seq1, OfLcomp5986_c0_seq1, OfLcomp5986_c0_seq2, OfLcomp60485_c0_seq1, OfLcomp60485_c0_seq2, OfLcomp60636_c0_seq1, OfLcomp619068_c0_seq1, OfLcomp63257_c0_seq1, OfLcomp633_c0_seq1, OfLcomp633_c0_seq2, OfLcomp6347_c0_seq1, OfLcomp6347_c0_seq2, OfLcomp639770_c0_seq1, OfLcomp7293_c0_seq1, OfLcomp7836_c0_seq1, OfLcomp7836_c0_seq2, OfLcomp7836_c0_seq3, OfLcomp7969_c0_seq1, OfLcomp7969_c0_seq2, OfLcomp83180_c0_seq1, OfLcomp83180_c0_seq2, OfLcomp8350_c0_seq3, OfLcomp91608_c0_seq1, OfLcomp9169_c0_seq1, OfLcomp91786_c0_seq1, OfLcomp9258_c0_seq1, OfLcomp9258_c0_seq2, OfLcomp9706_c0_seq1, OfLcomp9706_c0_seq2, OfLcomp9706_c0_seq3, OfLcomp9706_c0_seq4, OfLcomp9706_c0_seq5, OfLcomp9706_c0_seq6

Name of the pathway: Regulation of seed size
Plant Reactome R-OOF-9035605

Parent pathway: Seed development
Contains the pathways:
- Brassinosteroid signaling
- Auxin signalling